L-leucine biosynthesis in Rubritalea profundi

Class: Amino-acid biosynthesis. Proteins placed by automatic annotation (unreviewed entries).

Sub-pathway: L-leucine from 3-methyl-2-oxobutanoate
Step 1 of 4: 2-isopropylmalate synthase (EC 2.3.3.13). Genes: leuA (BSZ32_12435, A0A2S7U2L0)
  3-methyl-2-oxobutanoate + acetyl-CoA + H2O = (2S)-2-isopropylmalate + CoA + H(+) [RHEA:21524]
Step 2 of 4: 3-isopropylmalate dehydratase (EC 4.2.1.33). Genes: leuC (BSZ32_08965, A0A2S7U1Y7), BSZ32_05260 (A0A2S7U5H3)
  (2R,3S)-3-isopropylmalate = (2S)-2-isopropylmalate [RHEA:32287]
Step 3 of 4: 3-isopropylmalate dehydrogenase (EC 1.1.1.85). Genes: leuB (BSZ32_16385, A0A2S7U4G6)
  (2R,3S)-3-isopropylmalate + NAD(+) = 4-methyl-2-oxopentanoate + CO2 + NADH [RHEA:32271]
Step 4 of 4: branched-chain-amino-acid transaminase (EC 2.6.1.42). Genes: ilvE (BSZ32_11710, A0A2S7U459)
  L-isoleucine + 2-oxoglutarate = (S)-3-methyl-2-oxopentanoate + L-glutamate [RHEA:24801]
  L-valine + 2-oxoglutarate = 3-methyl-2-oxobutanoate + L-glutamate [RHEA:24813]
  L-leucine + 2-oxoglutarate = 4-methyl-2-oxopentanoate + L-glutamate [RHEA:18321]
